One subsystem of EMBL GEMs Wenxinia marina DSM 24838, a genome-scale metabolic model of Wenxinia marina DSM 24838: 5 reactions and 7 genes.
The model file names no subsystems; reactions are grouped by the subsystem or pathway that their identifiers have in BiGG, VMH, KEGG or MetaCyc, so a group may be only a fragment of its pathway.

reaction | equation | compartment | EC | gene rule | PMID
Malate synthase | Acetyl-CoA + Glyoxylate + H2O → CoA + H+ + L-Malate | cytosol | 2.3.3.9 | WP_018303934.1 | -
Malic enzyme (NADP) | L-Malate + NADP+ → CO2 + NADPH + Pyruvate | cytosol | 1.1.1.40 | WP_018304542.1 or WP_081617162.1 | -
Inorganic diphosphatase | H2O + Diphosphate → H+ + 2 Phosphate | cytosol | 3.6.1.1 | WP_018302235.1 or WP_018303828.1 or WP_018303865.1 | -
Inorganic triphosphatase | H2O + Inorganic triphosphate → H+ + Phosphate + Diphosphate | cytosol | 3.6.1.25 | WP_018303828.1 or WP_018303865.1 | -
Phosphoenolpyruvate carboxykinase | ATP + Oxaloacetate → ADP + CO2 + Phosphoenolpyruvate | cytosol | 4.1.1.49 | WP_018302768.1 | -

Genes: WP_018303934.1, WP_018304542.1, WP_081617162.1, WP_018302235.1, WP_018303828.1, WP_018303865.1, WP_018302768.1

Subsystem: Anaplerotic Reactions